MapMan bin: Cell cycle organisation > mitosis and meiosis > chromosome segregation > centromere assembly and maintenance > centromere maintenance factor (GIP)
Species: Arabidopsis thaliana
Database: MapMan bin assignment (PLAZA 5.0)
Identifier: 13.3.2.2.2
Parent bin: Cell cycle organisation > mitosis and meiosis > chromosome segregation > centromere assembly and maintenance

Genes assigned to this bin (2):
- GIP2 (mitotic-spindle organizing 1B-like protein (DUF3743))
- GIP1
